Organism: Gossypium hirsutum
Source: MapMan bin assignment (PLAZA 5.0)

Genes assigned to this bin (2):
- Gohir.A08G176000
- Gohir.D08G194800

MapMan bin: Redox homeostasis > enzymatic reactive oxygen scavenging > superoxide dismutase activities > copper chaperone (CCS)
Identifier: 10.2.1.4
Parent bin: Redox homeostasis > enzymatic reactive oxygen scavenging > superoxide dismutase activities
